AGORA2 Coprococcus eutactus ERR1203946: Methionine and cysteine metabolism
Organism: Coprococcus eutactus ERR1203946
15 reactions and 16 genes.

1. Methyltransferase, EC 2.1.1.-
   5 Methyltetrahydropteroyltri L glutamate + S-Adenosyl-L-homocysteine + H+ ⇌ S-Adenosyl-L-methionine + Tetrahydropteroyltri L glutamate  (cytosol)
   Genes: ERR1203946.contigs.RAST.CDS.822
   MetaNetX MNXR29256

2. S-adenosylhomocysteine nucleosidase reversible, EC 3.2.2.9
   S-Adenosyl-L-homocysteine + H2O ⇌ Adenine + S-Ribosyl-L-homocysteine  (cytosol)
   Genes: (ERR1203946.contigs.RAST.CDS.2899 or ERR1203946.contigs.RAST.CDS.511) and (ERR1203946.contigs.RAST.CDS.2899 or ERR1203946.contigs.RAST.CDS.511)
   MetaNetX MNXR579

3. S-ribosylhomocysteine cleavage enzyme, EC 4.4.1.21
   S-Ribosyl-L-homocysteine → 4,5-dihydroxy-2,3-pentanedione + L-homocysteine  (cytosol)
   Genes: ERR1203946.contigs.RAST.CDS.2898
   MetaNetX MNXR4623

4. O-Acetyl-L-homoserine acetate-lyase, EC 2.5.1.49
   O-Acetyl-L-homoserine + Reduced thioredoxin + thiosulfate(2-) ⇌ Acetate + H+ + L-homocysteine + Sulfite + Oxidized thioredoxin  (cytosol)
   Genes: ERR1203946.contigs.RAST.CDS.1835 or ERR1203946.contigs.RAST.CDS.635 or ERR1203946.contigs.RAST.CDS.1807 or ERR1203946.contigs.RAST.CDS.1464
   MetaNetX MNXR93985

5. cysteine synthase (Thiosulfate), EC 2.5.1.47
   O-Acetyl-L-serine + Reduced thioredoxin + thiosulfate(2-) ⇌ Acetate + L-cysteine + H+ + Sulfite + Oxidized thioredoxin  (cytosol)
   Genes: ERR1203946.contigs.RAST.CDS.634 or ERR1203946.contigs.RAST.CDS.16 or ERR1203946.contigs.RAST.CDS.1795
   MetaNetX MNXR82091

6. Cysteine Desulfhydrase, EC 4.4.1.1
   L-cysteine + H2O → Hydrogen sulfide + Ammonium + Pyruvate  (cytosol)
   Genes: ERR1203946.contigs.RAST.CDS.1825
   MetaNetX MNXR82085

7. O-acetylhomoserine (thiol)-lyase, EC 2.5.1.49
   O-Acetyl-L-homoserine + Hydrogen sulfide → Acetate + H+ + L-homocysteine  (cytosol)
   Genes: ERR1203946.contigs.RAST.CDS.635 or ERR1203946.contigs.RAST.CDS.1835 or ERR1203946.contigs.RAST.CDS.1464 or ERR1203946.contigs.RAST.CDS.1807
   MetaNetX MNXR30666

8. 5-MethyltetrahydrofolateL-homocysteine S-methyltransferase, EC 2.1.1.13
   5-Methyltetrahydrofolate + L-homocysteine ⇌ H+ + L-methionine + 5,6,7,8-Tetrahydrofolate  (cytosol)
   Genes: ERR1203946.contigs.RAST.CDS.2683
   MetaNetX MNXR3495

9. Methionine Adenosyltransferase, EC 2.5.1.6
   ATP + H2O + L-methionine → S-Adenosyl-L-methionine + phosphate + Diphosphate  (cytosol)
   Genes: ERR1203946.contigs.RAST.CDS.2392
   Rhea 21083; KEGG R00177; MetaNetX MNXR101407

10. 5 methyltetrahydropteroyltriglutamate homocysteine S methyltransferase, EC 2.1.1.14
   5 Methyltetrahydropteroyltri L glutamate + L-homocysteine → L-methionine + Tetrahydropteroyltri L glutamate  (cytosol)
   Genes: ERR1203946.contigs.RAST.CDS.822
   MetaNetX MNXR7613

11. cysteine synthase, EC 2.5.1.47
   O-Acetyl-L-serine + Hydrogen sulfide → Acetate + L-cysteine + H+  (cytosol)
   Genes: ERR1203946.contigs.RAST.CDS.634 or ERR1203946.contigs.RAST.CDS.16 or ERR1203946.contigs.RAST.CDS.1795
   MetaNetX MNXR30965

12. O-succinylhomoserine lyase (H2S), irreversible, EC 4.2.99.9
   Hydrogen sulfide + O-Succinyl-L-homoserine → H+ + L-homocysteine + Succinate  (cytosol)
   Genes: ERR1203946.contigs.RAST.CDS.1835 or ERR1203946.contigs.RAST.CDS.635 or ERR1203946.contigs.RAST.CDS.1807 or ERR1203946.contigs.RAST.CDS.1464
   MetaNetX MNXR32404

13. cystathionine b-lyase, EC 4.4.1.8
   L-cystathionine + H2O → L-homocysteine + Ammonium + Pyruvate  (cytosol)
   Genes: ERR1203946.contigs.RAST.CDS.1825
   MetaNetX MNXR93712

14. homoserine O-succinyltransferase, EC 2.3.1.46
   L-homoserine + Succinyl-CoA → CoA + O-Succinyl-L-homoserine  (cytosol)
   Genes: ERR1203946.contigs.RAST.CDS.1315
   MetaNetX MNXR3051

15. Serine acetyltransferase (EC 2.3.1.30)
   Acetyl-CoA + L-serine → O-Acetyl-L-serine + CoA  (cytosol)
   Genes: ERR1203946.contigs.RAST.CDS.560
   MetaNetX MNXR4808